Organism: Sisymbrium irio
Source: PlantRegMap (part 1 of 3)
Method: promoter scan with the factor's binding motif, no further support

Genes with the motif in their promoter (6289):
676737042, 676772900, 676739644, 676762052, 676739942, 676791716, 676771208, 676756826, 676703378, 676720876, 676764454, 676714042, 676728518, 676695684, 676744022, 676752486, 676736438, 676747886, 676778986, 676732596, 676726784, 676748150, 676723224, 676763292, 676749168,
676702416, 676778070, 676755868, 676746762, 676777132, 676718310, 676746614, 676727802, 676789376, 676789980, 676755580, 676775172, 676769832, 676765466, 676724254, 676752544, 676776424, 676770846, 676716466, 676745728, 676728758, 676732676, 676708238, 676785028, 676720086,
676779544, 676766956, 676790046, 676761708, 676727174, 676763084, 676794252, 676714940, 676733696, 676719662, 676706954, 676771674, 676750338, 676788878, 676715892, 676765058, 676757670, 676714370, 676780344, 676760522, 676786188, 676756698, 676722640, 676766766, 676714852,
676791014, 676709518, 676746588, 676775454, 676700842, 676742762, 676706306, 676727250, 676752284, 676793980, 676745890, 676740412, 676772872, 676766692, 676728876, 676787806, 676757000, 676781838, 676737374, 676773864, 676746116, 676754984, 676737196, 676759858, 676713968,
676765442, 676703140, 676753942, 676751284, 676721486, 676784834, 676704084, 676780176, 676728954, 676734958, 676788986, 676793640, 676780152, 676731966, 676749822, 676737484, 676776324, 676698122, 676721644, 676755966, 676786828, 676760414, 676724878, 676706456, 676743134,
676789180, 676727628, 676769154, 676775368, 676757106, 676751144, 676749642, 676776202, 676697744, 676720116, 676715270, 676770364, 676781748, 676724692, 676723524, 676725394, 676727528, 676713270, 676740476, 676706752, 676697866, 676716832, 676730198, 676763686, 676709440,
676755206, 676762466, 676745428, 676773968, 676745670, 676709066, 676775628, 676708964, 676767334, 676763178, 676729914, 676754576, 676777972, 676736502, 676744820, 676723764, 676759680, 676743100, 676774602, 676732670, 676746372, 676753560, 676757888, 676699058, 676781612,
676705744, 676791930, 676713388, 676713556, 676734464, 676744304, 676766662, 676752376, 676769554, 676754516, 676772544, 676724114, 676768034, 676792566, 676751722, 676747732, 676711016, 676705380, 676717830, 676782678, 676793276, 676719334, 676735448, 676710576, 676731800,
676778850, 676736358, 676753382, 676748528, 676723320, 676704622, 676755372, 676733450, 676727452, 676734830, 676789708, 676775930, 676794650, 676749652, 676711112, 676700336, 676708500, 676720468, 676721946, 676758980, 676717422, 676747718, 676702854, 676717876, 676727180,
676764280, 676774382, 676785036, 676781558, 676744288, 676738168, 676764266, 676721586, 676731294, 676785732, 676764750, 676755016, 676765724, 676747198, 676742242, 676723734, 676768308, 676761468, 676777494, 676759840, 676748800, 676729326, 676713598, 676782446, 676733898,
676737328, 676713162, 676710728, 676709568, 676760182, 676793176, 676762256, 676783106, 676773834, 676739560, 676747784, 676706462, 676722944, 676743152, 676730266, 676791062, 676732310, 676725448, 676714550, 676712338, 676780938, 676756152, 676713066, 676729884, 676767208,
676743264, 676707294, 676737234, 676729062, 676766210, 676745692, 676709598, 676732778, 676713218, 676793104, 676751094, 676767854, 676778908, 676793898, 676752666, 676732430, 676715262, 676728736, 676728550, 676789762, 676736370, 676763558, 676700342, 676779314, 676704072,
676724698, 676702418, 676767012, 676786326, 676721320, 676755338, 676775128, 676736144, 676743910, 676718836, 676758446, 676728936, 676739024, 676766376, 676783954, 676729022, 676790508, 676794382, 676786666, 676790028, 676776994, 676710994, 676696190, 676728756, 676706906,
676738124, 676755844, 676759166, 676740432, 676755994, 676778590, 676726118, 676727062, 676726094, 676762760, 676749302, 676726208, 676783504, 676789896, 676758122, 676748404, 676789514, 676714350, 676733444, 676728506, 676779590, 676771540, 676791676, 676786100, 676794468,
676736592, 676753968, 676760162, 676764598, 676766934, 676761348, 676730698, 676755786, 676720466, 676792036, 676732364, 676696626, 676757260, 676702146, 676708124, 676771756, 676725390, 676718048, 676772740, 676759516, 676732070, 676735742, 676731310, 676746660, 676737624,
676789546, 676726070, 676752942, 676757314, 676739746, 676720628, 676736136, 676788016, 676765282, 676781508, 676768366, 676780902, 676766954, 676759404, 676740606, 676732612, 676784048, 676769014, 676737686, 676756384, 676730794, 676721956, 676744692, 676779128, 676759850,
676764728, 676726712, 676731092, 676744932, 676757206, 676740580, 676710060, 676701706, 676705308, 676708564, 676717054, 676719062, 676737704, 676713918, 676752538, 676705546, 676729118, 676727690, 676751830, 676794280, 676734598, 676737852, 676707454, 676776970, 676710958,
676732330, 676749806, 676730682, 676751130, 676722234, 676768688, 676740574, 676712704, 676736190, 676794080, 676735488, 676719872, 676731428, 676750298, 676701446, 676737670, 676746082, 676782004, 676788028, 676720946, 676738646, 676742320, 676769372, 676749798, 676753488,
676783748, 676772226, 676789352, 676697832, 676755558, 676744174, 676782674, 676786282, 676704786, 676761392, 676715894, 676706122, 676779524, 676786836, 676707316, 676749446, 676706932, 676788352, 676773394, 676727584, 676710710, 676768158, 676731356, 676752108, 676733102,
676779568, 676761962, 676769018, 676756090, 676765888, 676709270, 676785532, 676714164, 676756550, 676756108, 676727368, 676706984, 676783208, 676724566, 676759124, 676770758, 676780980, 676707706, 676786418, 676731866, 676762450, 676744532, 676712236, 676774616, 676787016,
676787998, 676741778, 676750324, 676731234, 676724328, 676750384, 676743110, 676734898, 676717862, 676720796, 676712740, 676746750, 676743628, 676759834, 676737682, 676788390, 676789462, 676782058, 676779142, 676707234, 676699656, 676780842, 676793832, 676785650, 676759542,
676791472, 676782174, 676737152, 676779350, 676752150, 676757696, 676747696, 676757258, 676726008, 676721160, 676776190, 676740160, 676788502, 676766612, 676770762, 676770376, 676778830, 676759568, 676728070, 676743932, 676717818, 676773092, 676726336, 676739780, 676757628,
676717836, 676784092, 676713602, 676762316, 676793520, 676708490, 676771420, 676750500, 676739144, 676760058, 676739944, 676711506, 676773836, 676744486, 676782124, 676750018, 676785050, 676701916, 676763412, 676779470, 676729830, 676772472, 676709948, 676705902, 676760126,
676738684, 676728844, 676728986, 676743512, 676787102, 676782568, 676735504, 676720732, 676698654, 676743962, 676726152, 676785702, 676700992, 676762718, 676757046, 676760268, 676738216, 676756370, 676775446, 676751076, 676794942, 676716232, 676709416, 676746824, 676738454,
676794128, 676787522, 676696496, 676715990, 676776080, 676711034, 676725936, 676754558, 676721806, 676785980, 676773056, 676739528, 676723916, 676741378, 676704112, 676707958, 676730576, 676705222, 676782930, 676793224, 676754316, 676726620, 676772500, 676697742, 676710466,
676763088, 676794998, 676711918, 676698792, 676751286, 676713746, 676785756, 676741216, 676749672, 676719598, 676791010, 676706244, 676790548, 676784726, 676768930, 676742518, 676749428, 676710744, 676738680, 676770284, 676755240, 676747412, 676716354, 676763836, 676700942,
676758222, 676791950, 676773712, 676764352, 676736594, 676726810, 676729256, 676718786, 676784508, 676735328, 676733950, 676757634, 676703778, 676721778, 676716994, 676720996, 676721330, 676784582, 676740924, 676786592, 676724986, 676732844, 676768666, 676707806, 676751966,
676707606, 676774290, 676740086, 676696140, 676778072, 676736890, 676720012, 676781934, 676745140, 676732784, 676757238, 676779726, 676723956, 676717926, 676793290, 676741038, 676787594, 676764502, 676757326, 676773116, 676710360, 676715502, 676717904, 676715402, 676746012,
676785402, 676710002, 676747948, 676707900, 676735704, 676738284, 676704074, 676752948, 676763666, 676745202, 676777962, 676793750, 676723398, 676745846, 676758600, 676736790, 676714830, 676760594, 676732780, 676741704, 676741876, 676784216, 676771780, 676794208, 676709122,
676773826, 676707550, 676794470, 676779130, 676755598, 676700906, 676739596, 676709464, 676756752, 676770474, 676703616, 676777198, 676791004, 676776666, 676783926, 676761788, 676727324, 676769822, 676769336, 676776374, 676724442, 676784028, 676749650, 676766910, 676770122,
676703408, 676701606, 676756974, 676729318, 676782988, 676699886, 676718156, 676777220, 676730054, 676737642, 676719376, 676770648, 676746150, 676722210, 676745168, 676762936, 676771082, 676749754, 676718224, 676718644, 676708566, 676792918, 676731202, 676698708, 676793982,
676767938, 676734372, 676736008, 676747212, 676735394, 676718776, 676719990, 676748160, 676719172, 676765568, 676775652, 676731996, 676721186, 676783608, 676778424, 676750520, 676750428, 676782410, 676794764, 676735762, 676749550, 676760898, 676737418, 676758976, 676713654,
676728882, 676704658, 676794380, 676700306, 676744338, 676784382, 676731974, 676753378, 676747692, 676717928, 676776938, 676719664, 676708508, 676791992, 676784116, 676769620, 676712580, 676750138, 676723724, 676742736, 676717242, 676731384, 676762564, 676739158, 676755332,
676701048, 676794108, 676779502, 676720398, 676782080, 676794708, 676742926, 676768134, 676713470, 676748488, 676739456, 676773182, 676699526, 676775364, 676788482, 676786000, 676704628, 676774736, 676788254, 676763752, 676760006, 676719328, 676739646, 676720240, 676766046,
676722962, 676727344, 676748564, 676699204, 676748258, 676725048, 676755272, 676764842, 676757706, 676723862, 676707726, 676776230, 676782130, 676761630, 676776842, 676784084, 676790476, 676767408, 676714766, 676767304, 676759968, 676709330, 676775206, 676707224, 676735094,
676758894, 676724536, 676739340, 676778538, 676711676, 676760584, 676728462, 676697758, 676756562, 676782972, 676699990, 676734826, 676700000, 676716538, 676732818, 676747514, 676733084, 676792544, 676729420, 676784682, 676759134, 676772424, 676715486, 676762682, 676752712,
676740540, 676745964, 676746144, 676780730, 676748954, 676785304, 676749100, 676761324, 676727704, 676697790, 676784808, 676724648, 676775122, 676744364, 676758314, 676778444, 676739610, 676736126, 676740568, 676776898, 676757800, 676792632, 676759536, 676759796, 676705914,
676772292, 676783390, 676771258, 676782918, 676711706, 676766782, 676730352, 676705642, 676718806, 676781364, 676745952, 676757856, 676779378, 676768258, 676769504, 676738048, 676714530, 676696768, 676726974, 676758200, 676783394, 676734768, 676706332, 676733940, 676744124,
676780784, 676749468, 676755710, 676729552, 676703374, 676713446, 676706320, 676718584, 676712504, 676757006, 676778816, 676786646, 676786650, 676749940, 676726496, 676726280, 676707718, 676724894, 676697754, 676722102, 676718760, 676769370, 676778314, 676780090, 676745918,
676784494, 676710866, 676763950, 676772754, 676781902, 676721884, 676785620, 676711024, 676765490, 676738666, 676743840, 676708056, 676781356, 676742050, 676734846, 676708746, 676727828, 676754138, 676724634, 676752560, 676785568, 676706662, 676759106, 676743266, 676734866,
676741396, 676784106, 676743040, 676785906, 676775500, 676789016, 676711702, 676749936, 676774748, 676745430, 676702320, 676725872, 676703422, 676755004, 676776350, 676787606, 676712494, 676760848, 676758774, 676775304, 676787820, 676723666, 676778608, 676728458, 676772648,
676746736, 676765720, 676730956, 676729478, 676724488, 676771892, 676707676, 676782560, 676701128, 676782042, 676727984, 676746072, 676702316, 676751574, 676780828, 676794480, 676738186, 676759430, 676728338, 676763636, 676715414, 676743194, 676745928, 676781168, 676727396,
676726706, 676723354, 676722738, 676764402, 676754386, 676752758, 676729418, 676783258, 676767188, 676776618, 676778182, 676749020, 676714102, 676704842, 676778500, 676759026, 676734162, 676754000, 676728596, 676782614, 676760730, 676743716, 676713970, 676779648, 676735496,
676750080, 676755662, 676775832, 676756142, 676746956, 676774926, 676773472, 676758652, 676757108, 676765152, 676711746, 676733576, 676736874, 676749064, 676766890, 676791858, 676756076, 676737124, 676719738, 676783520, 676750702, 676706508, 676749558, 676769582, 676703014,
676794700, 676775230, 676740216, 676764780, 676733902, 676713496, 676734888, 676775352, 676762634, 676782672, 676790690, 676752238, 676735018, 676762068, 676738544, 676725294, 676750482, 676743952, 676792204, 676790582, 676749836, 676741388, 676794484, 676760828, 676767338,
676760214, 676752662, 676788696, 676742958, 676718534, 676722680, 676749820, 676714320, 676777626, 676753528, 676746662, 676757884, 676774744, 676787590, 676749724, 676723342, 676728108, 676705068, 676792024, 676715050, 676750484, 676723966, 676706410, 676739958, 676748506,
676773172, 676769164, 676769764, 676737542, 676762776, 676752946, 676752244, 676778880, 676732600, 676706220, 676741608, 676738470, 676743412, 676704680, 676718800, 676759138, 676742038, 676769642, 676760744, 676751126, 676787176, 676742708, 676729280, 676721476, 676773250,
676751046, 676730416, 676768502, 676732102, 676751832, 676795044, 676729602, 676735140, 676732782, 676789456, 676731720, 676760106, 676777280, 676707270, 676711728, 676714386, 676767852, 676751690, 676719262, 676734948, 676741154, 676743934, 676730950, 676765942, 676706398,
676723902, 676751052, 676761964, 676754404, 676766442, 676782486, 676754644, 676718880, 676762766, 676742042, 676699524, 676754502, 676773112, 676777588, 676779922, 676752886, 676727088, 676750980, 676733116, 676755906, 676763980, 676729796, 676718488, 676733994, 676712088,
676761890, 676699110, 676774500, 676724018, 676737178, 676705462, 676785218, 676794102, 676721466, 676764062, 676720092, 676720958, 676763906, 676777734, 676721856, 676789842, 676702310, 676786166, 676754182, 676750278, 676740156, 676768074, 676718288, 676721874, 676734784,
676753142, 676749520, 676737084, 676710358, 676723146, 676781264, 676762724, 676729450, 676708444, 676711710, 676775170, 676715888, 676747098, 676765540, 676744320, 676707532, 676738410, 676744930, 676779044, 676712134, 676710694, 676725610, 676755458, 676716346, 676733614,
676745656, 676742780, 676747960, 676736548, 676791180, 676713780, 676760556, 676771826, 676720308, 676759856, 676718160, 676763470, 676738418, 676737410, 676753534, 676742466, 676771450, 676780030, 676789538, 676746966, 676783620, 676760464, 676757212, 676755942, 676710824,
676719100, 676728312, 676785908, 676784636, 676708574, 676734358, 676755280, 676776632, 676736870, 676746844, 676720254, 676771550, 676759128, 676711836, 676770448, 676702472, 676707536, 676788494, 676752158, 676715462, 676720792, 676768214, 676742788, 676779542, 676790938,
676771458, 676732338, 676780886, 676743508, 676788580, 676756738, 676733138, 676753572, 676779942, 676758454, 676750340, 676736796, 676710488, 676781428, 676740392, 676745182, 676711978, 676730362, 676789076, 676745246, 676734760, 676745160, 676744110, 676737450, 676771392,
676794324, 676790082, 676734604, 676777984, 676784040, 676711080, 676721218, 676789442, 676745996, 676739100, 676729754, 676748356, 676747968, 676739744, 676712158, 676696230, 676735900, 676760554, 676722028, 676766184, 676778030, 676782234, 676711802, 676746264, 676789284,
676790794, 676695980, 676721686, 676713848, 676773874, 676787038, 676759744, 676769732, 676778376, 676745628, 676715984, 676706066, 676774410, 676731128, 676711410, 676752724, 676793564, 676716030, 676727126, 676741902, 676779114, 676721776, 676751510, 676780936, 676745240,
676792860, 676759464, 676723110, 676794146, 676738094, 676778002, 676737454, 676738024, 676772968, 676705592, 676731992, 676750068, 676737938, 676776074, 676794258, 676786092, 676712378, 676756212, 676793200, 676735868, 676734498, 676788606, 676773796, 676773262, 676702488,
676747274, 676781780, 676766712, 676780414, 676770768, 676779074, 676758404, 676705600, 676793674, 676746944, 676720688, 676782682, 676710774, 676730032, 676738724, 676713490, 676729308, 676772360, 676730438, 676730940, 676728826, 676735766, 676726680, 676711236, 676793450,
676775806, 676755310, 676777156, 676724010, 676774538, 676708114, 676727440, 676764902, 676753268, 676710492, 676785290, 676765088, 676789152, 676740532, 676749048, 676724976, 676735134, 676777216, 676711786, 676780476, 676763016, 676757592, 676781002, 676733862, 676735678,
676733866, 676763122, 676794706, 676783148, 676719486, 676779764, 676754286, 676750586, 676791368, 676748934, 676787278, 676770498, 676721918, 676740972, 676729934, 676736990, 676720794, 676790998, 676721352, 676785470, 676697266, 676725084, 676766700, 676723730, 676773310,
676776702, 676774168, 676718030, 676772548, 676782800, 676741708, 676720842, 676766166, 676773052, 676726928, 676709774, 676726982, 676753574, 676755360, 676749414, 676696250, 676735568, 676793420, 676726544, 676700856, 676711672, 676749462, 676728068, 676758210, 676732804,
676732254, 676729310, 676765398, 676772194, 676784290, 676778074, 676700850, 676707990, 676712586, 676764610, 676767668, 676780494, 676778150, 676718704, 676782474, 676779032, 676702708, 676766212, 676766674, 676766560, 676750390, 676741408, 676793442, 676773722, 676712800,
676788038, 676767952, 676757110, 676762940, 676744734, 676794588, 676711806, 676706376, 676776226, 676733226, 676756896, 676773162, 676780786, 676703630, 676785530, 676746652, 676732206, 676771578, 676757890, 676794766, 676708384, 676715622, 676721836, 676743098, 676714668,
676727460, 676749470, 676748216, 676761426, 676712474, 676771318, 676762482, 676733052, 676737610, 676758668, 676754666, 676774438, 676782476, 676703198, 676731738, 676715832, 676793774, 676762060, 676697558, 676762096, 676723124, 676745820, 676774556, 676703746, 676781716,
676777146, 676792862, 676741006, 676740222, 676703802, 676698806, 676727128, 676709268, 676777956, 676732192, 676789028, 676718352, 676752838, 676765214, 676730142, 676742096, 676781932, 676751998, 676762414, 676791504, 676784870, 676769768, 676793536, 676791258, 676757956,
676764524, 676729906, 676788104, 676781420, 676732976, 676716238, 676703762, 676735192, 676772212, 676705772, 676727140, 676759498, 676729436, 676781402, 676717570, 676742294, 676763466, 676745872, 676791122, 676733726, 676737208, 676740758, 676720144, 676773264, 676701078,
676753012, 676772200, 676711028, 676770378, 676727916, 676785422, 676701568, 676744728, 676730098, 676712708, 676756518, 676775904, 676731150, 676752356, 676793092, 676707298, 676739882, 676787040, 676717718, 676779222, 676703548, 676709976, 676778062, 676733366, 676776578,
676760906, 676751050, 676701020, 676737802, 676722914, 676725380, 676738682, 676758736, 676724118, 676719374, 676745754, 676710750, 676751946, 676783316, 676705994, 676708554, 676739962, 676712156, 676705844, 676787918, 676710376, 676726752, 676752690, 676726822, 676699726,
676754784, 676704570, 676707416, 676744158, 676708918, 676722808, 676725350, 676732530, 676772556, 676781720, 676712614, 676772416, 676773260, 676719358, 676722148, 676743408, 676775242, 676721750, 676750030, 676749914, 676750550, 676716364, 676719908, 676792976, 676791446,
676705534, 676718230, 676751234, 676712734, 676742238, 676768490, 676729214, 676759142, 676782630, 676725432, 676732508, 676742946, 676741500, 676777710, 676713730, 676716760, 676763540, 676764034, 676737530, 676761856, 676750970, 676756224, 676717576, 676763818, 676790218,
676782318, 676739568, 676731178, 676715534, 676722188, 676725840, 676763012, 676716514, 676726842, 676729100, 676705628, 676762296, 676709520, 676722420, 676739222, 676771702, 676758990, 676769122, 676781764, 676790362, 676748988, 676707526, 676710582, 676730476, 676780380,
676729422, 676765670, 676699704, 676758542, 676717118, 676739846, 676792240, 676702044, 676721260, 676757990, 676765048, 676736328, 676781030, 676734234, 676724192, 676754604, 676735374, 676771752, 676787614, 676703008, 676747082, 676715470, 676724384, 676768726, 676753656,
676748940, 676791698, 676717866, 676710598, 676778822, 676740534, 676762552, 676729352, 676756156, 676715528, 676745768, 676727754, 676753108, 676716944, 676751498, 676737646, 676722782, 676743002, 676760452, 676773094, 676728280, 676730088, 676760982, 676757622, 676765510,
676739446, 676758686, 676780956, 676738496, 676761090, 676699916, 676706710, 676747962, 676711916, 676732268, 676756532, 676728408, 676695678, 676743728, 676709818, 676795028, 676763438, 676697192, 676759052, 676759612, 676731382, 676743070, 676697958, 676717228, 676719504,
676767652, 676744836, 676783434, 676733698, 676788320, 676745486, 676757320, 676711374, 676732150, 676726596, 676707652, 676757522, 676751122, 676729702, 676741636, 676771676, 676792092, 676769130, 676771512, 676766402, 676792030, 676712728, 676741332, 676773256, 676786014,
676761466, 676785066, 676751406, 676744906, 676753516, 676709072, 676742606, 676776264, 676712662, 676768996, 676740948, 676757922, 676732180, 676758484, 676734558, 676752214, 676704714, 676780974, 676723386, 676740390, 676713882, 676716516, 676738236, 676771300, 676770516,
676734160, 676753442, 676727540, 676775898, 676741156, 676746840, 676710738, 676765384, 676707006, 676758540, 676739634, 676771552, 676764752, 676755050, 676735446, 676787976, 676764318, 676783738, 676739272, 676759256, 676714564, 676770314, 676736242, 676717162, 676728246,
676765948, 676772062, 676751920, 676748004, 676786104, 676758928, 676723198, 676784688, 676743544, 676765862, 676794194, 676761076, 676751064, 676751556, 676727712, 676716914, 676717906, 676733960, 676779458, 676789542, 676757296, 676778702, 676710594, 676757252, 676725040,
676781788, 676777624, 676779724, 676724294, 676760070, 676718870, 676794070, 676713090, 676761476, 676792522, 676766052, 676736794, 676702668, 676743224, 676697856, 676774586, 676789678, 676725300, 676773812, 676710722, 676773714, 676786596, 676733992, 676730516, 676767310,
676754264, 676738648, 676755460, 676718696, 676738238, 676768530, 676739352, 676776580, 676731120, 676711528, 676733350, 676769544, 676732264, 676793526, 676743382, 676782240, 676738458, 676779744, 676723388, 676791134, 676730722, 676741598, 676742224, 676761354, 676761350,
676743930, 676738234, 676753642, 676752156, 676705184, 676706920, 676771114, 676742132, 676715230, 676764478, 676759578, 676781962, 676759602, 676738286, 676751580, 676772846, 676746952, 676748900, 676708604, 676779474, 676753748, 676729918, 676785178, 676734732, 676769274,
676732722, 676728708, 676713954, 676733112, 676790246, 676713902, 676756822, 676753922, 676767222, 676780628, 676774098, 676779442, 676752702, 676735514, 676744944, 676714216, 676747954, 676763046, 676791916, 676724310, 676717822, 676754478, 676750706, 676760374, 676743448,
676708312, 676711926, 676765030, 676794150, 676789190, 676743510, 676734748, 676758862, 676744380, 676788298, 676740608, 676724304, 676745668, 676715686, 676777810, 676792624, 676724812, 676786400, 676791622, 676727728, 676767610, 676720072, 676790578, 676743956, 676706494,
676781128, 676731860, 676781330, 676768574, 676738664, 676710852, 676708078, 676783446, 676777454, 676732038, 676762556, 676697210, 676708882, 676794236, 676757254, 676756546, 676785672, 676727200, 676740510, 676735318, 676775568, 676711810, 676738834, 676763788, 676742476

Regulon: 676759228 targets
